Organism: Citrus sinensis. Proteins placed by automatic annotation (unreviewed entries).

Sub-pathway: protoheme from protoporphyrin-IX
Step 1 of 1: protoporphyrin ferrochelatase (EC 4.98.1.1). Genes: CISIN_1g009474mg (A0A067EUB0), CISIN_1g011874mg (A0A067GK50)
  heme b + 2 H(+) = protoporphyrin IX + Fe(2+) [RHEA:22584]

Pathway: protoheme biosynthesis (porphyrin-containing compound metabolism) in Citrus sinensis.
